Tetrahydrofolate interconversion in Candidatus Mcinerneyibacterium aminivorans

Class: One-carbon metabolism. Proteins placed by automatic annotation (unreviewed entries).

Member: glycine hydroxymethyltransferase (EC 2.1.2.1). Genes: glyA (FXF47_01480, A0A5D0ME48)
  (6R)-5,10-methylene-5,6,7,8-tetrahydrofolate + glycine + H2O = (6S)-5,6,7,8-tetrahydrofolate + L-serine [RHEA:15481]
Member: formate--tetrahydrofolate ligase (EC 6.3.4.3). Genes: fhs (FXF47_09340, A0A5D0MEW7)
  (6S)-5,6,7,8-tetrahydrofolate + formate + ATP = (6R)-10-formyltetrahydrofolate + ADP + phosphate [RHEA:20221]
Member: methenyltetrahydrofolate cyclohydrolase (EC 3.5.4.9); methylenetetrahydrofolate dehydrogenase (NADP(+)) (EC 1.5.1.5). Genes: folD (FXF47_00980, A0A5D0MI29)
  (6R)-5,10-methenyltetrahydrofolate + H2O = (6R)-10-formyltetrahydrofolate + H(+) [RHEA:23700]
  (6R)-5,10-methylene-5,6,7,8-tetrahydrofolate + NADP(+) = (6R)-5,10-methenyltetrahydrofolate + NADPH [RHEA:22812]
